Adenosylcobalamin biosynthesis in Falsihalocynthiibacter arcticus

Class: Cofactor biosynthesis. Proteins placed by automatic annotation (unreviewed entries).

Sub-pathway: cob(II)yrinate a,c-diamide from precorrin-2 (aerobic route)
Step 9 of 10: hydrogenobyrinic acid a,c-diamide synthase (glutamine-hydrolyzing) (EC 6.3.5.9). Genes: cobB (RC74_15820, A0A126V5V2)
  hydrogenobyrinate + 2 L-glutamine + 2 ATP + 2 H2O = hydrogenobyrinate a,c-diamide + 2 L-glutamate + 2 ADP + 2 phosphate + 2 H(+) [RHEA:12544]

Sub-pathway: cob(II)yrinate a,c-diamide from sirohydrochlorin (anaerobic route)
Step 6 of 10: cobalt-precorrin-5B (C(1))-methyltransferase (EC 2.1.1.195). Genes: cbiD (RC74_15830, A0A126V2M5)
  Co-precorrin-5B + S-adenosyl-L-methionine = Co-precorrin-6A + S-adenosyl-L-homocysteine [RHEA:26285]

Sub-pathway: adenosylcobalamin from cob(II)yrinate a,c-diamide
Step 2 of 7: corrinoid adenosyltransferase (EC 2.5.1.17). Genes: RC74_08130 (A0A126UZT5)
  2 cob(II)yrinate a,c diamide + reduced [electron-transfer flavoprotein] + 2 ATP = 2 adenosylcob(III)yrinate a,c-diamide + 2 triphosphate + oxidized [electron-transfer flavoprotein] + 3 H(+) [RHEA:11528]
  2 cob(II)alamin + reduced [electron-transfer flavoprotein] + 2 ATP = 2 adenosylcob(III)alamin + 2 triphosphate + oxidized [electron-transfer flavoprotein] + 3 H(+) [RHEA:28671]
Step 5 of 7: adenosylcobinamide-phosphate guanylyltransferase (EC 2.7.7.62); adenosylcobinamide kinase (EC 2.7.1.156). Genes: RC74_09610 (A0A126V195)
  adenosylcob(III)inamide phosphate + GTP + H(+) = adenosylcob(III)inamide-GDP + diphosphate [RHEA:22712]
  adenosylcob(III)inamide + GTP = adenosylcob(III)inamide phosphate + GDP + H(+) [RHEA:15765]
  adenosylcob(III)inamide + ATP = adenosylcob(III)inamide phosphate + ADP + H(+) [RHEA:15769]
Step 7 of 7: adenosylcobinamide-GDP ribazoletransferase (EC 2.7.8.26). Genes: cobS (RC74_10735, A0A126V039)
  alpha-ribazole + adenosylcob(III)inamide-GDP = adenosylcob(III)alamin + GMP + H(+) [RHEA:16049]
  alpha-ribazole 5'-phosphate + adenosylcob(III)inamide-GDP = adenosylcob(III)alamin 5'-phosphate + GMP + H(+) [RHEA:23560]

Not placed at a step:
Other members. Genes: RC74_08210 (A0A126UYT8), cobD (RC74_08175, A0A126UYU3), RC74_08230 (A0A126UYV3), RC74_08220 (A0A126UYW4), RC74_08215 (A0A126V0M6), RC74_15835 (A0A126V7K3)
